# Vesicle trafficking > exocytic trafficking > Exocyst complex > component SEC8

Organism: Daucus carota
Source: MapMan bin assignment (PLAZA 5.0)

Genes assigned to this bin (1):
- DCAR_019085

Identifier: 22.5.1.5
Parent bin: Vesicle trafficking > exocytic trafficking > Exocyst complex
